Pentose and glucuronate interconversions - Trichlorobacter lovleyi
KEGG pathway glo00040
Organism: Trichlorobacter lovleyi (Prokaryotes > Bacteria > Thermodesulfobacteriota > Trichlorobacter)
Derived from the reference map by orthology, which does not show that the pathway is active here.
Class: Metabolism > Carbohydrate metabolism

## Reactions
  UDP-glucose <=> UDP-glucuronate. UDP-glucose + H2O + 2 NAD+ <=> UDP-glucuronate + 2 NADH + 2 H+ (R00286, EC 1.1.1.22). Catalysed by UDPglucose 6-dehydrogenase: Glov_1142.
  D-Glucose 1-phosphate => UDP-glucose. UTP + D-Glucose 1-phosphate <=> Diphosphate + UDP-glucose (R00289, EC 2.7.7.9). Catalysed by UTP--glucose-1-phosphate uridylyltransferase: Glov_0507.
  D-Ribulose 5-phosphate <=> D-Xylulose 5-phosphate (R01529, EC 5.1.3.1). Catalysed by ribulose-phosphate 3-epimerase: Glov_3613.
